Taurine and hypotaurine metabolism - Pseudomonas kermanshahensis
KEGG pathway pkm00430
Organism: Pseudomonas kermanshahensis (Prokaryotes > Bacteria > other Gammaproteobacteria > Pseudomonas)
Derived from the reference map by orthology, which does not show that the pathway is active here.
Only part of this genome's gene assignments is listed here.
Class: Metabolism > Metabolism of other amino acids

## Reactions
Acetyl-CoA <=> Acetyl phosphate. Acetyl-CoA + Orthophosphate <=> CoA + Acetyl phosphate (R00230, EC 2.3.1.8). Catalysed by phosphate acetyltransferase: pta (PZ739_03935).
L-Glutamate => 2-Oxoglutarate. L-Glutamate + NAD+ + H2O <=> 2-Oxoglutarate + Ammonia + NADH + H+ (R00243, EC 1.4.1.2). Catalysed by glutamate dehydrogenase: PZ739_07945.
Taurine => 5-L-Glutamyl-taurine. (5-L-Glutamyl)-peptide + Taurine <=> Peptide + 5-L-Glutamyl-taurine (R01687, EC 2.3.2.2). Catalysed by gamma-glutamyltranspeptidase / glutathione hydrolase: ggt (PZ739_15595), ggt (PZ739_23910).
Taurine => Aminoacetaldehyde + Sulfite. Taurine + 2-Oxoglutarate + Oxygen <=> Sulfite + Aminoacetaldehyde + Succinate + CO2 (R05320, EC 1.14.11.17). Catalysed by taurine dioxygenase: tauD (PZ739_01120).
